Organism: Vescimonas fastidiosa. Proteins placed by automatic annotation (unreviewed entries).

Sub-pathway: IMP from hypoxanthine
Step 1 of 1: hypoxanthine phosphoribosyltransferase (EC 2.4.2.8). Genes: hprT (MM35RIKEN_18690, A0A810Q033)
  IMP + diphosphate = hypoxanthine + 5-phospho-alpha-D-ribose 1-diphosphate [RHEA:17973]
  GMP + diphosphate = guanine + 5-phospho-alpha-D-ribose 1-diphosphate [RHEA:25424]

Pathway: IMP biosynthesis via salvage pathway (purine metabolism) in Vescimonas fastidiosa.
